Tricarboxylic acid cycle in Candidatus Pelagibacter ubique HTCC1062

Class: Carbohydrate metabolism. Proteins placed by automatic annotation (unreviewed entries).

Sub-pathway: isocitrate from oxaloacetate
Step 1 of 2: citrate synthase (unknown stereospecificity) (EC 2.3.3.16); citrate (Si)-synthase (EC 2.3.3.1); 2-methylcitrate synthase (EC 2.3.3.5). Genes: prpC (SAR11_1156, Q4FLH9)
  oxaloacetate + acetyl-CoA + H2O = citrate + CoA + H(+) [RHEA:16845]
  propanoyl-CoA + oxaloacetate + H2O = (2S,3S)-2-methylcitrate + CoA + H(+) [RHEA:23780]
Step 2 of 2: aconitate hydratase (EC 4.2.1.3); 2-methylisocitrate dehydratase (EC 4.2.1.99). Genes: acnA (SAR11_1324, Q4FL10)
  citrate = D-threo-isocitrate [RHEA:10336]
  (2S,3R)-3-hydroxybutane-1,2,3-tricarboxylate = 2-methyl-cis-aconitate + H2O [RHEA:17941]

Sub-pathway: succinate from succinyl-CoA (ligase route)
Step 1 of 1: succinate--CoA ligase (ADP-forming) (EC 6.2.1.5); succinate--CoA ligase (GDP-forming) (EC 6.2.1.4). Genes: sucD (SAR11_0238, Q4FP30)
  succinate + ATP + CoA = succinyl-CoA + ADP + phosphate [RHEA:17661]
  GTP + succinate + CoA = succinyl-CoA + GDP + phosphate [RHEA:22120]

Sub-pathway: fumarate from succinate (eukaryal route)
Step 1 of 1: succinate dehydrogenase (EC 1.3.5.1). Genes: sdhA (SAR11_0243, Q4FP25), sdhB (SAR11_0242, Q4FP26)
  a quinone + succinate = fumarate + a quinol [RHEA:40523]

Sub-pathway: (S)-malate from fumarate
Step 1 of 1: fumarate hydratase (EC 4.2.1.2). Genes: fumC (SAR11_0012, Q4FPM3)
  (S)-malate = fumarate + H2O [RHEA:12460]

Not placed at a step:
Other members. Genes: SAR11_0244 (Q4FP24)
